Nucleotide excision repair - Candidatus Nitrosopumilus sediminis
KEGG pathway nir03420
Organism: Candidatus Nitrosopumilus sediminis (Prokaryotes > Archaea > Nitrososphaerota > Nitrosopumilus)
The steps and any description are KEGG's general ones. This genome's genes are matched to them by orthology.
Class: Genetic Information Processing > Replication and repair

Nucleotide excision repair (NER) is a mechanism to recognize and repair bulky DNA damage caused by compounds, environmental carcinogens, and exposure to UV-light. In humans hereditary defects in the NER pathway are linked to at least three diseases: xeroderma pigmentosum (XP), Cockayne syndrome (CS), and trichothiodystrophy (TTD). The repair of damaged DNA involves at least 30 polypeptides within two different sub-pathways of NER known as transcription-coupled repair (TCR-NER) and global genome repair (GGR-NER). TCR refers to the expedited repair of lesions located in the actively transcribed strand of genes by RNA polymerase II (RNAP II). In GGR-NER the first step of damage recognition involves XPC-hHR23B complex together with XPE complex (in prokaryotes, uvrAB complex). The following steps of GGR-NER and TCR-NER are similar.

## Genes
  NSED_06410: excinuclease ABC subunit A [K03701]
  NSED_06415: excinuclease ABC subunit B [K03702]
  uvrC (NSED_06405): excinuclease ABC subunit C [K03703]
  NSED_05205: RNA polymerase Rpb6 [K03014]
  NSED_02270: ERCC4 domain-containing protein [K10848; EC 3.1.-.-]
  NSED_09345: proliferating cell nuclear antigen PcnA [K04802]
  NSED_06105: ATP-dependent DNA ligase I [K10747; EC 6.5.1.1, 6.5.1.6, 6.5.1.7]
